Thyroid hormone biosynthesis in Geotrypetes seraphini

Class: Hormone biosynthesis. Proteins placed by automatic annotation (unreviewed entries).

Member: NAD(P)H oxidase (H2O2-forming) (EC 1.6.3.1). Genes: LOC117348294 (A0A6P8NY62), LOC117348540 (A0A6P8NZQ4)
  NADH + O2 + H(+) = H2O2 + NAD(+) [RHEA:11264]
  NADPH + O2 + H(+) = H2O2 + NADP(+) [RHEA:11260]
Member: iodide peroxidase (EC 1.11.1.8). Genes: TPO (A0A6P8QC68)
  2 iodide + H2O2 + 2 H(+) = diiodine + 2 H2O [RHEA:23336]
  [thyroglobulin]-3-iodo-L-tyrosine + [thyroglobulin]-3,5-diiodo-L-tyrosine + H2O2 = [thyroglobulin]-3,3',5-triiodo-L-thyronine + [thyroglobulin]-dehydroalanine + 2 H2O [RHEA:48968]
  2 [thyroglobulin]-3,5-diiodo-L-tyrosine + H2O2 = [thyroglobulin]-L-thyroxine + [thyroglobulin]-dehydroalanine + 2 H2O [RHEA:48964]
  [thyroglobulin]-L-tyrosine + iodide + H2O2 + H(+) = [thyroglobulin]-3-iodo-L-tyrosine + 2 H2O [RHEA:48956]
  [thyroglobulin]-3-iodo-L-tyrosine + iodide + H2O2 + H(+) = [thyroglobulin]-3,5-diiodo-L-tyrosine + 2 H2O [RHEA:48960]
